Organism: Brassica napus
Source: MapMan bin assignment (PLAZA 5.0)

Genes assigned to this bin (5):
A10p21860, A10p21870, C09p59620, C02p09120, A02p04240

MapMan bin: Carbohydrate metabolism > starch metabolism > degradation > sugar translocation > maltose transporter (MEX)
Identifier: 3.2.3.4.1
Parent bin: Carbohydrate metabolism > starch metabolism > degradation > sugar translocation
